Threonine biosynthesis in Eubacterium callanderi KIST612

Genome GCF_000152245.2 (Clostridia); 3 of 3 orthologous groups present.

- ThrB, Homoserine kinase (COG0083; EC 2.7.1.39): ELI_RS13860 (WP_013381443.1, 297 aa)
- SrkA, Homoserine kinase (COG2334; EC 2.7.1.39): ELI_RS21295 (WP_013378892.1, 422 aa)
- ThrC, Threonine synthase (COG0498; EC 4.2.3.1): ELI_RS13855 (WP_013381442.1, 500 aa)
